Organism: Nocardia veterana. Proteins placed by automatic annotation (unreviewed entries).

Sub-pathway: carbamoyl phosphate from L-arginine
Step 1 of 2: arginine deiminase (EC 3.5.3.6). Genes: arcA (HGA07_24040, A0A7X6M2R8)
  L-arginine + H2O = L-citrulline + NH4(+) [RHEA:19597]

Pathway: L-arginine degradation via ADI pathway (amino-acid degradation) in Nocardia veterana.
